Tyrosine, Tryptophan, and Phenylalanine Metabolism in Devosia epidermidihirudinis E84
Subsystem of EMBL GEMs Devosia epidermidihirudinis E84, a genome-scale metabolic model of Devosia epidermidihirudinis E84. It holds 20 reactions and 25 genes.
The model file names no subsystems; reactions are grouped by the subsystem or pathway that their identifiers have in BiGG, VMH, KEGG or MetaCyc, so a group may be only a fragment of its pathway.

1. 3-deoxy-D-arabino-heptulosonate 7-phosphate synthetase, EC 2.5.1.54
   D-Erythrose 4-phosphate + H2O + Phosphoenolpyruvate -> 2-Dehydro-3-deoxy-D-arabino-heptonate 7-phosphate + Phosphate  (cytosol)
   Genes: WP_046137564.1 or WP_046137995.1

2. 3-dehydroquinate synthase, EC 4.2.3.4
   2-Dehydro-3-deoxy-D-arabino-heptonate 7-phosphate -> 3-Dehydroquinate + Phosphate  (cytosol)
   Genes: WP_046140250.1 or WP_046140849.1

3. 3-dehydroquinate dehydratase, irreversible, EC 4.2.1.10
   3-Dehydroquinate -> 3-Dehydroshikimate + H2O  (cytosol)
   Genes: WP_046139449.1 or WP_046140250.1 or WP_046140403.1

4. Shikimate dehydrogenase, EC 1.1.1.282
   3-Dehydroshikimate + H+ + Nicotinamide adenine dinucleotide phosphate - reduced <-> Nicotinamide adenine dinucleotide phosphate + Shikimate  (cytosol)
   Genes: WP_046140250.1 or WP_082092798.1

5. Shikimate kinase, EC 2.7.1.71
   ATP + Shikimate -> ADP + H+ + Shikimate 5-phosphate  (cytosol)
   Genes: WP_046140250.1 or WP_046140848.1

6. 3-phosphoshikimate 1-carboxyvinyltransferase, EC 2.5.1.19
   Phosphoenolpyruvate + Shikimate 5-phosphate <-> 5-O-(1-Carboxyvinyl)-3-phosphoshikimate + Phosphate  (cytosol)
   Genes: WP_046139379.1 or WP_046140250.1

7. Chorismate synthase, EC 4.2.3.5
   5-O-(1-Carboxyvinyl)-3-phosphoshikimate -> Chorismate + Phosphate  (cytosol)
   Genes: WP_046137748.1

8. Anthranilate synthase, EC 4.1.3.27
   Chorismate + L-Glutamine -> Anthranilate + L-Glutamate + H+ + Pyruvate  (cytosol)
   Genes: WP_046138525.1 and WP_046138526.1

9. Anthranilate phosphoribosyltransferase, EC 2.4.2.18
   Anthranilate + 5-Phospho-alpha-D-ribose 1-diphosphate -> Diphosphate + N-(5-Phospho-D-ribosyl)anthranilate  (cytosol)
   Genes: WP_046138527.1

10. Phosphoribosylanthranilate isomerase (irreversible), EC 5.3.1.24
   N-(5-Phospho-D-ribosyl)anthranilate -> 1-(2-Carboxyphenylamino)-1-deoxy-D-ribulose 5-phosphate  (cytosol)
   Genes: WP_052726471.1

11. Indole-3-glycerol-phosphate synthase, EC 4.1.1.48
   1-(2-Carboxyphenylamino)-1-deoxy-D-ribulose 5-phosphate + H+ -> C'-(3-Indolyl)-glycerol 3-phosphate + CO2 + H2O  (cytosol)
   Genes: WP_046138528.1

12. Tryptophan synthase (indoleglycerol phosphate), EC 4.2.1.20
   C'-(3-Indolyl)-glycerol 3-phosphate + L-Serine -> Glyceraldehyde 3-phosphate + H2O + L-Tryptophan  (cytosol)
   Genes: WP_046139373.1 and WP_046139374.1

13. Tryptophan synthase (indoleglycerol phosphate), EC 4.2.1.20
   C'-(3-Indolyl)-glycerol 3-phosphate -> Glyceraldehyde 3-phosphate + Indole  (cytosol)
   Genes: WP_046139373.1

14. Tryptophan synthase (indole), EC 4.2.1.20
   Indole + L-Serine -> H2O + L-Tryptophan  (cytosol)
   Genes: WP_046139374.1

15. Phenylalanine transaminase, EC 2.6.1.9
   2-Oxoglutarate + L-Phenylalanine <-> L-Glutamate + Phenylpyruvate  (cytosol)
   Genes: WP_046137560.1 or WP_046138906.1 or WP_046139215.1 or WP_046140473.1 or WP_046140556.1 or WP_046140795.1

16. Tyrosine transaminase, EC 2.6.1.1, 2.6.1.5, 2.6.1.57
   2-Oxoglutarate + L-Tyrosine <-> 3-(4-Hydroxyphenyl)pyruvate + L-Glutamate  (cytosol)
   Genes: WP_046138906.1 or WP_046139215.1 or WP_046140473.1 or WP_046140556.1 or WP_046140795.1

17. Chorismate mutase, EC 5.4.99.5
   Chorismate -> Prephenate  (cytosol)
   Genes: WP_046139038.1

18. Prephenate dehydrogenase, EC 1.3.1.12
   Nicotinamide adenine dinucleotide + Prephenate -> 3-(4-Hydroxyphenyl)pyruvate + CO2 + Nicotinamide adenine dinucleotide - reduced  (cytosol)
   Genes: WP_046139379.1 or WP_046140796.1

19. Prephenate dehydratase, EC 4.2.1.91
   H+ + Prephenate -> CO2 + H2O + Phenylpyruvate  (cytosol)
   Genes: WP_046139038.1

20. Indole 3 pyruvate decarboxylase, EC 4.1.1.74
   H+ + Indolepyruvate <-> CO2 + Indole 3 acetaldehyde  (cytosol)